Organism: Micromonospora eburnea. Proteins placed by automatic annotation (unreviewed entries).

Sub-pathway: (S)-tetrahydrodipicolinate from L-aspartate
Step 1 of 4: aspartate kinase (EC 2.7.2.4). Genes: GA0070604_6065 (A0A1C6VN68)
  L-aspartate + ATP = 4-phospho-L-aspartate + ADP [RHEA:23776]
Step 2 of 4: aspartate-semialdehyde dehydrogenase (EC 1.2.1.11). Genes: asd (GA0070604_5185, A0A1C6VDA1), asd (GA0070604_6064, A0A1C6VP28)
  L-aspartate 4-semialdehyde + phosphate + NADP(+) = 4-phospho-L-aspartate + NADPH + H(+) [RHEA:24284]
Step 3 of 4: 4-hydroxy-tetrahydrodipicolinate synthase (EC 4.3.3.7). Genes: dapA (GA0070604_1425, A0A1C6TZE0)
  L-aspartate 4-semialdehyde + pyruvate = (2S,4S)-4-hydroxy-2,3,4,5-tetrahydrodipicolinate + H2O + H(+) [RHEA:34171]
Step 4 of 4: 4-hydroxy-tetrahydrodipicolinate reductase (EC 1.17.1.8). Genes: dapB (GA0070604_1412, A0A1C6TZM5)
  (S)-2,3,4,5-tetrahydrodipicolinate + NAD(+) + H2O = (2S,4S)-4-hydroxy-2,3,4,5-tetrahydrodipicolinate + NADH + H(+) [RHEA:35323]
  (S)-2,3,4,5-tetrahydrodipicolinate + NADP(+) + H2O = (2S,4S)-4-hydroxy-2,3,4,5-tetrahydrodipicolinate + NADPH + H(+) [RHEA:35331]

Sub-pathway: LL-2,6-diaminopimelate from (S)-tetrahydrodipicolinate (succinylase route)
Step 1 of 3: 2,3,4,5-tetrahydropyridine-2,6-dicarboxylate N-succinyltransferase (EC 2.3.1.117). Genes: dapD (GA0070604_5470, A0A1C6VGW9)
  (S)-2,3,4,5-tetrahydrodipicolinate + succinyl-CoA + H2O = (S)-2-succinylamino-6-oxoheptanedioate + CoA [RHEA:17325]

Sub-pathway: DL-2,6-diaminopimelate from LL-2,6-diaminopimelate
Step 1 of 1: diaminopimelate epimerase (EC 5.1.1.7). Genes: dapF (GA0070604_1482, A0A1C6U0H6)
  (2S,6S)-2,6-diaminopimelate = meso-2,6-diaminopimelate [RHEA:15393]

Sub-pathway: L-lysine from DL-2,6-diaminopimelate
Step 1 of 1: diaminopimelate decarboxylase (EC 4.1.1.20). Genes: lysA (GA0070604_5306, A0A1C6VFB3)
  meso-2,6-diaminopimelate + H(+) = L-lysine + CO2 [RHEA:15101]

Pathway: L-lysine biosynthesis via DAP pathway (amino-acid biosynthesis) in Micromonospora eburnea.
